One subsystem of EMBL GEMs Niastella yeongjuensis DSM 17621, a genome-scale metabolic model of Niastella yeongjuensis DSM 17621: 4 reactions and 3 genes.
The model file names no subsystems; reactions are grouped by the subsystem or pathway that their identifiers have in BiGG, VMH, KEGG or MetaCyc, so a group may be only a fragment of its pathway.

1. Dihydrodipicolinate reductase (NADH) reversible, EC 1.3.1.26
   2,3-Dihydrodipicolinate + H+ + Nicotinamide adenine dinucleotide - reduced <=> Nicotinamide adenine dinucleotide + 2,3,4,5-Tetrahydrodipicolinate  (cytosol)
   Genes: WP_081204355.1

2. L-2,3,4,5-tetrahydrodipicolinate N2-acetyltransferase, EC 2.3.1.89
   Acetyl-CoA + H2O + 2,3,4,5-Tetrahydrodipicolinate => Coenzyme A + N-Acetyl-L-2-amino-6-oxopimelate  (cytosol)
   Genes: WP_081201484.1

3. E N-acetyl-L,L-diaminopimelate aminotransferase, EC 2.6.1.-
   L-Glutamate + N-Acetyl-L-2-amino-6-oxopimelate <=> 2-Oxoglutarate + N6-Acetyl-LL-2,6-diaminoheptanedioate  (cytosol)
   Genes: WP_081201084.1

4. N-acetyl-L,L-diaminopimelate deacetylase, EC 3.5.1.47
   H2O + N6-Acetyl-LL-2,6-diaminoheptanedioate <=> LL-2,6-Diaminoheptanedioate + Acetate  (cytosol)

Subsystem: Lysine biosynthesis